MapMan bin: Cytoskeleton organisation > microtubular network > microtubule Tubulin heterodimer formation > gamma-Tubulin Ring Complex (gamma-TuRC) > component GCP2
Species: Digitaria exilis
Database: MapMan bin assignment (PLAZA 5.0)
Identifier: 20.1.2.1.2
Parent bin: Cytoskeleton organisation > microtubular network > microtubule Tubulin heterodimer formation > gamma-Tubulin Ring Complex (gamma-TuRC)

Genes assigned to this bin (2):
- Dexi7A01G0011680
- Dexi7B01G0012370
